RNA processing > RNA modification > tRNA maturation > tRNA methylthiotransferase
Lotus japonicus, MapMan bin assignment (MapMan store resource 543)

Identifier: 16.2.4.6
Parent bin: RNA processing > RNA modification > tRNA maturation

Genes assigned to this bin (1):
- lotjagi3g1v0556600
